A KEGG organism pathway
Organism: Sediminicurvatus halobius (Prokaryotes > Bacteria > other Gammaproteobacteria > Sediminicurvatus)
Projected from a reference pathway through KEGG orthologs, so not all of it need apply to this organism.

Reaction sequence 1 (genes listed for only part of it)
1) L-Glutamate => 4-Aminobutanoate. Reaction R00261. No gene is listed for this step.
2) 4-Aminobutanoate <=> Succinate semialdehyde. 4-Aminobutanoate + 2-Oxoglutarate <=> Succinate semialdehyde + L-Glutamate (R01648, EC 2.6.1.19). Catalysed by 4-aminobutyrate aminotransferase / (S)-3-amino-2-methylpropionate transaminase / 5-aminovalerate transaminase: gabT (LMH63_05220).
3) Succinate semialdehyde => Succinate. Succinate semialdehyde + NAD+ + H2O <=> Succinate + NADH + H+ (R00713, EC 1.2.1.16). Catalysed by succinate-semialdehyde dehydrogenase / glutarate-semialdehyde dehydrogenase: LMH63_14575. Alternatively: Succinate semialdehyde + NADP+ + H2O <=> Succinate + NADPH + H+ (R00714, EC 1.2.1.16, 1.2.1.79). Catalysed by succinate-semialdehyde dehydrogenase / glutarate-semialdehyde dehydrogenase: LMH63_14575.

Further reactions
  Acetyl-CoA <=> Acetoacetyl-CoA. 2 Acetyl-CoA <=> CoA + Acetoacetyl-CoA (R00238, EC 2.3.1.9). Catalysed by acetyl-CoA C-acetyltransferase: LMH63_03120, bktB (LMH63_16770), LMH63_17825, LMH63_19140.
  Acetoacetate <=> (R)-3-Hydroxybutanoate. (R)-3-Hydroxybutanoate + NAD+ <=> Acetoacetate + NADH + H+ (R01361, EC 1.1.1.30). Catalysed by 3-hydroxybutyrate dehydrogenase: LMH63_11015.
  Acetoacetate => Acetoacetyl-CoA. ATP + Acetoacetate + CoA <=> AMP + Diphosphate + Acetoacetyl-CoA (R01357, EC 6.2.1.16). Catalysed by acetoacetyl-CoA synthetase: LMH63_11010, LMH63_19155.
  Succinate <=> Fumarate. Quinone + Succinate <=> Hydroquinone + Fumarate (R02164, EC 1.3.5.1). Catalysed by succinate dehydrogenase flavoprotein subunit: sdhA (LMH63_09665); succinate dehydrogenase iron-sulfur subunit: LMH63_09670, LMH63_11715; succinate dehydrogenase cytochrome b subunit: sdhC (LMH63_09655), sdhC (LMH63_11710); succinate dehydrogenase membrane anchor subunit: sdhD (LMH63_09660), sdhD (LMH63_11705); succinate dehydrogenase flavoprotein subunit: LMH63_10740; succinate dehydrogenase iron-sulfur subunit: LMH63_10755; succinate dehydrogenase subunit C: LMH63_10750; succinate dehydrogenase subunit D: sdhC (LMH63_10745).
  (R)-Malate <=> Pyruvate. (R)-Malate + NAD+ <=> Pyruvate + CO2 + NADH + H+ (R00215, EC 1.1.1.83). Catalysed by tartrate dehydrogenase/decarboxylase / D-malate dehydrogenase: LMH63_01115, LMH63_11400.
  Pyruvate => (S)-2-Acetolactate. (S)-2-Acetolactate + CO2 <=> 2 Pyruvate (R00226, EC 2.2.1.6). Catalysed by acetolactate synthase I/II/III large subunit: ilvB (LMH63_05370); acetolactate synthase I/III small subunit: ilvN (LMH63_14190).
  Crotonoyl-CoA <=> (S)-3-Hydroxybutanoyl-CoA. (S)-3-Hydroxybutanoyl-CoA <=> Crotonoyl-CoA + H2O (R03026, EC 4.2.1.17). Catalysed by 3-hydroxyacyl-CoA dehydrogenase / enoyl-CoA hydratase / 3-hydroxybutyryl-CoA epimerase: fadJ (LMH63_03265).
  (S)-3-Hydroxybutanoyl-CoA <=> Acetoacetyl-CoA. (S)-3-Hydroxybutanoyl-CoA + NAD+ <=> Acetoacetyl-CoA + NADH + H+ (R01975, EC 1.1.1.35). Catalysed by 3-hydroxyacyl-CoA dehydrogenase / enoyl-CoA hydratase / 3-hydroxybutyryl-CoA epimerase: fadJ; 3-hydroxyacyl-CoA dehydrogenase: LMH63_07485.
  (S)-3-Hydroxybutanoyl-CoA <=> (R)-3-Hydroxybutanoyl-CoA (R03276, EC 5.1.2.3). Catalysed by 3-hydroxyacyl-CoA dehydrogenase / enoyl-CoA hydratase / 3-hydroxybutyryl-CoA epimerase: fadJ.
  (R)-3-Hydroxybutanoyl-CoA <=> Acetoacetyl-CoA. (R)-3-Hydroxybutanoyl-CoA + NADP+ <=> Acetoacetyl-CoA + NADPH + H+ (R01977, EC 1.1.1.36). Catalysed by acetoacetyl-CoA reductase: phbB (LMH63_03130), phbB (LMH63_05180).
  (R)-3-Hydroxybutanoyl-CoA <=> Crotonoyl-CoA. (R)-3-Hydroxybutanoyl-CoA <=> Crotonoyl-CoA + H2O (R03027, EC 4.2.1.55). Catalysed by 3-hydroxybutyryl-CoA dehydratase: LMH63_16510.
  (R)-3-Hydroxybutanoyl-CoA <=> Poly-beta-hydroxybutyrate. n (R)-3-Hydroxybutanoyl-CoA <=> Poly-beta-hydroxybutyrate + n CoA (R04254, EC 2.3.1.304). Catalysed by poly[(R)-3-hydroxyalkanoate] polymerase subunit PhaC: LMH63_03135, LMH63_05940, LMH63_06020, LMH63_16505, phaC (LMH63_16555).
  Maleic acid <=> Fumarate (R01087, EC 5.2.1.1). Catalysed by maleate isomerase: LMH63_06245.

The pathway described above: Butanoate metabolism - Sediminicurvatus halobius
KEGG pathway shai00650
Class: Metabolism > Carbohydrate metabolism
